Organism: Micromonas pusilla CCMP1545
Source: MpusillaCyc enzyme list, placed on PMN pathways by enzyme name (computationally predicted pathway/genome database)

Steps:
1. NADH + H2O => (R)-NADHX (spontaneous)
2. (R)-NADHX => (S)-NADHX (EC 5.1.99.6)
   enzyme: NADHX epimerase, encoded by MICPUC2.PM.C_SCAFFOLD_10000001
3. NADH + H2O => (S)-NADHX (spontaneous)
4. ATP + (S)-NADHX => H+ + phosphate + NADH + ADP (EC 4.2.1.93)
   enzyme: ATP-dependent NADH-hydrate dehydratase, encoded by MICPUC2.E_GW1.16.140.1
   follows step 2

Genes (2): MICPUC2.PM.C_SCAFFOLD_10000001, MICPUC2.E_GW1.16.140.1

Pathway name: NADH repair

Identifier: PWY-6938
Pathway class: Generation of Precursor Metabolites and Energy
Evidence in the reference record: computational

Summary (from the reference record of this pathway):
Studies in the 1950's have shown that glyceraldehyde 3-phosphate dehydrogenase slowly catalyzes the formation of a hydrated form of NADH, called NADHX, from NADH [PMID 13174589]. The equilibrium of this hydration reaction is in favor (100/1) of the hydrated form [PMID 3061454], making the reaction virtually irreversible. In addition, NADHX can be formed spontaneously from NADH under slightly acidic conditions.

NADHX and NADPHX are inhibitors of several dehydrogenases [PMID 9851831] and it is thus important to eliminate them. This is achieved by the enzyme ATP-dependent NAD(P)H-hydrate dehydratase which has been originally described from yeast [Meinhart56]. Upon identification of the yeast enzyme it was found that homologs are found in the overwhelming majority of eukaryotes and prokaryotes. The human and yeast enzymes also accept (S)-NADPHX, with higher maximal activity [PMID 21994945].

Since both (R)-NADHX and (S)-NADHX are formed, but ATP-dependent NAD(P)H-hydrate dehydratase can only accept the S-form, the R form needs to be epimerized to the S-form before it can converted back to NADH. This is achieved by the enzyme NADHX epimerase [PMID 21994945].

While the two enzymes are encoded by two different genes in yeast and humans, in Escherichia coli a single bifunctional protein (encoded by the YjeF gene) is responsible for catalyzing both reactions. However, that protein differs from the eukaryotic proteins by using ADP rather than ATP to drive the dehydration reaction [PMID 21994945].
